Organism: Solihabitans fulvus. Proteins placed by automatic annotation (unreviewed entries).

Sub-pathway: D-ribose 5-phosphate from beta-D-ribopyranose
Step 1 of 2: D-ribose pyranase (EC 5.4.99.62). Genes: rbsD (F0L68_25960, A0A5B2X0U0)
  beta-D-ribopyranose = beta-D-ribofuranose [RHEA:25432]
Step 2 of 2: ribokinase (EC 2.7.1.15). Genes: rbsK (F0L68_25965, A0A5B2X192)
  D-ribose + ATP = D-ribose 5-phosphate + ADP + H(+) [RHEA:13697]

Pathway: D-ribose degradation (carbohydrate metabolism) in Solihabitans fulvus.
